# Glutathione metabolism - Stakelama saccharophila
KEGG pathway ssaa00480
Organism: Stakelama saccharophila (Prokaryotes > Bacteria > Alphaproteobacteria > Stakelama)
The steps and any description are KEGG's general ones. This genome's genes are matched to them by orthology.
Only part of this genome's gene assignments is listed here.
Class: Metabolism > Metabolism of other amino acids

Glutathione biosynthesis, glutamate => glutathione (module M00118, complete in this genome)
(1) L-Glutamate => gamma-L-Glutamyl-L-cysteine. ATP + L-Glutamate + L-Cysteine <=> ADP + Orthophosphate + gamma-L-Glutamyl-L-cysteine (R00894, EC 6.3.2.2). Catalysed by glutamate---cysteine ligase: RPR59_01485.
(2) gamma-L-Glutamyl-L-cysteine => Glutathione. ATP + gamma-L-Glutamyl-L-cysteine + Glycine <=> ADP + Orthophosphate + Glutathione (R00497, EC 6.3.2.3). Catalysed by glutathione synthase: gshB (RPR59_12650).

Further reactions
  Glutathione => Cys-Gly + L-Glutamate. Glutathione + H2O <=> Cys-Gly + L-Glutamate (R00494, EC 3.4.19.13). Catalysed by gamma-glutamyltranspeptidase / glutathione hydrolase: ggt (RPR59_04340).
  Cys-Gly => Glycine + L-Cysteine. Cys-Gly + H2O <=> L-Cysteine + Glycine (R00899, EC 3.4.11.2). Catalysed by aminopeptidase N: pepN (RPR59_03510).
  Glutathione + L-Amino acid => (5-L-Glutamyl)-L-amino acid + Cys-Gly. Glutathione + L-Amino acid <=> Cys-Gly + (5-L-Glutamyl)-L-amino acid (R01262, EC 2.3.2.2). Catalysed by gamma-glutamyltranspeptidase / glutathione hydrolase: ggt.
  R-S-Glutathione => R-S-Cysteinylglycine + L-Glutamate. R-S-Glutathione + H2O <=> R-S-Cysteinylglycine + L-Glutamate (R03916, EC 2.3.2.2). Catalysed by gamma-glutamyltranspeptidase / glutathione hydrolase: ggt.
  R-S-Cysteinylglycine => S-Substituted L-cysteine + Glycine. R-S-Cysteinylglycine + H2O <=> S-Substituted L-cysteine + Glycine (R04951, EC 3.4.11.2). Catalysed by aminopeptidase N: pepN.
  NADP+ => NADPH. beta-D-Glucose 6-phosphate + NADP+ <=> D-Glucono-1,5-lactone 6-phosphate + NADPH + H+ (R02736, EC 1.1.1.363, 1.1.1.49). Catalysed by glucose-6-phosphate 1-dehydrogenase: zwf (RPR59_08160).

Modules complete in this genome
  Glutathione biosynthesis, glutamate => glutathione (M00118)
